# Aminoacyl-tRNA biosynthesis - Streptomyces nigra
KEGG pathway snz00970
Organism: Streptomyces nigra (Prokaryotes > Bacteria > Actinomycetota > Streptomyces)
Derived from the reference map by orthology, which does not show that the pathway is active here.
Only part of this genome's gene assignments is listed here.
Class: Genetic Information Processing > Translation

Reactions:
  L-Tyrosine => L-Tyrosyl-tRNA(Tyr). ATP + L-Tyrosine + tRNA(Tyr) <=> AMP + Diphosphate + L-Tyrosyl-tRNA(Tyr) (R02918, EC 6.1.1.1). Catalysed by tyrosyl-tRNA synthetase: DC008_07290.
  L-Alanine => L-Alanyl-tRNA. ATP + L-Alanine + tRNA(Ala) <=> AMP + Diphosphate + L-Alanyl-tRNA (R03038, EC 6.1.1.7). Catalysed by alanyl-tRNA synthetase: DC008_05515.
  L-Arginine => L-Arginyl-tRNA(Arg). ATP + L-Arginine + tRNA(Arg) <=> AMP + Diphosphate + L-Arginyl-tRNA(Arg) (R03646, EC 6.1.1.19). Catalysed by arginyl-tRNA synthetase: DC008_19825.
  L-Asparaginyl-tRNA(Asn) => L-Aspartyl-tRNA(Asn). L-Asparaginyl-tRNA(Asn) + L-Glutamate + Orthophosphate + ADP <=> L-Aspartyl-tRNA(Asn) + L-Glutamine + ATP + H2O (R04212, EC 6.3.5.6). Catalysed by aspartyl-tRNA(Asn)/glutamyl-tRNA(Gln) amidotransferase subunit A: DC008_12480, DC008_24645; aspartyl-tRNA(Asn)/glutamyl-tRNA(Gln) amidotransferase subunit B: DC008_24655; aspartyl-tRNA(Asn)/glutamyl-tRNA(Gln) amidotransferase subunit C: DC008_24640.
  L-Cysteine => L-Cysteinyl-tRNA(Cys). ATP + L-Cysteine + tRNA(Cys) <=> AMP + Diphosphate + L-Cysteinyl-tRNA(Cys) (R03650, EC 6.1.1.16). Catalysed by cysteinyl-tRNA synthetase: DC008_15685.
  Glutaminyl-tRNA => L-Glutamyl-tRNA(Gln). Glutaminyl-tRNA + L-Glutamate + Orthophosphate + ADP <=> L-Glutamyl-tRNA(Gln) + L-Glutamine + ATP + H2O (R03905, EC 6.3.5.7). Catalysed by aspartyl-tRNA(Asn)/glutamyl-tRNA(Gln) amidotransferase subunit A: DC008_12480, DC008_24645; aspartyl-tRNA(Asn)/glutamyl-tRNA(Gln) amidotransferase subunit B: DC008_24655; aspartyl-tRNA(Asn)/glutamyl-tRNA(Gln) amidotransferase subunit C: DC008_24640.
  Glycine => Glycyl-tRNA(Gly). ATP + Glycine + tRNA(Gly) <=> AMP + Diphosphate + Glycyl-tRNA(Gly) (R03654, EC 6.1.1.14). Catalysed by glycyl-tRNA synthetase: DC008_10695.
  L-Histidine => L-Histidyl-tRNA(His). ATP + L-Histidine + tRNA(His) <=> AMP + Diphosphate + L-Histidyl-tRNA(His) (R03655, EC 6.1.1.21). Catalysed by histidyl-tRNA synthetase: DC008_05545.
  L-Isoleucine => L-Isoleucyl-tRNA(Ile). ATP + L-Isoleucine + tRNA(Ile) <=> AMP + Diphosphate + L-Isoleucyl-tRNA(Ile) (R03656, EC 6.1.1.5). Catalysed by isoleucyl-tRNA synthetase: DC008_08750.
  L-Leucine => L-Leucyl-tRNA. ATP + L-Leucine + tRNA(Leu) <=> AMP + Diphosphate + L-Leucyl-tRNA (R03657, EC 6.1.1.4). Catalysed by leucyl-tRNA synthetase: DC008_11060.
  L-Lysine => L-Lysyl-tRNA. ATP + L-Lysine + tRNA(Lys) <=> AMP + Diphosphate + L-Lysyl-tRNA (R03658, EC 6.1.1.6). Catalysed by lysyl-tRNA synthetase, class I: DC008_19830; lysyl-tRNA synthetase, class II: DC008_19415, lysS (DC008_30645).
  L-Methionine => L-Methionyl-tRNA. ATP + L-Methionine + tRNA(Met) <=> AMP + Diphosphate + L-Methionyl-tRNA (R03659, EC 6.1.1.10). Catalysed by methionyl-tRNA synthetase: DC008_18015, DC008_18365.
  L-Methionyl-tRNA + 10-Formyltetrahydrofolate <=> Tetrahydrofolate + N-Formylmethionyl-tRNA (R03940, EC 2.1.2.9). Catalysed by methionyl-tRNA formyltransferase: DC008_03495, DC008_05375.
  L-Phenylalanine => L-Phenylalanyl-tRNA(Phe). ATP + L-Phenylalanine + tRNA(Phe) <=> AMP + Diphosphate + L-Phenylalanyl-tRNA(Phe) (R03660, EC 6.1.1.20). Catalysed by phenylalanyl-tRNA synthetase alpha chain: DC008_06015; phenylalanyl-tRNA synthetase beta chain: DC008_06010.
  L-Proline => L-Prolyl-tRNA(Pro). ATP + L-Proline + tRNA(Pro) <=> AMP + Diphosphate + L-Prolyl-tRNA(Pro) (R03661, EC 6.1.1.15). Catalysed by prolyl-tRNA synthetase: DC008_25185, DC008_25535.
  L-Serine => L-Seryl-tRNA(Ser). ATP + L-Serine + tRNA(Ser) <=> AMP + Diphosphate + L-Seryl-tRNA(Ser) (R03662, EC 6.1.1.11). Catalysed by seryl-tRNA synthetase: DC008_17200.
  L-Threonine => L-Threonyl-tRNA(Thr). ATP + L-Threonine + tRNA(Thr) <=> AMP + Diphosphate + L-Threonyl-tRNA(Thr) (R03663, EC 6.1.1.3). Catalysed by threonyl-tRNA synthetase: thrS (DC008_01250), DC008_05660.
  L-Tryptophan => L-Tryptophanyl-tRNA(Trp). ATP + L-Tryptophan + tRNA(Trp) <=> AMP + Diphosphate + L-Tryptophanyl-tRNA(Trp) (R03664, EC 6.1.1.2). Catalysed by tryptophanyl-tRNA synthetase: trpS (DC008_19665), trpS (DC008_21540).
  L-Valine => L-Valyl-tRNA(Val). ATP + L-Valine + tRNA(Val) <=> AMP + Diphosphate + L-Valyl-tRNA(Val) (R03665, EC 6.1.1.9). Catalysed by valyl-tRNA synthetase: DC008_11295.
  L-Aspartate => L-Aspartyl-tRNA(Asp). tRNA(Asp) + L-Aspartate + ATP <=> L-Aspartyl-tRNA(Asp) + Diphosphate + AMP (R05577, EC 6.1.1.12). Catalysed by aspartyl-tRNA synthetase: DC008_17965.
  L-Glutamate => L-Glutamyl-tRNA(Glu). tRNA(Glu) + L-Glutamate + ATP <=> L-Glutamyl-tRNA(Glu) + Diphosphate + AMP (R05578, EC 6.1.1.17). Catalysed by glutamyl-tRNA synthetase: DC008_24900.
  L-Serine => L-Seryl-tRNA(Sec). ATP + L-Serine + tRNA(Sec) <=> AMP + Diphosphate + L-Seryl-tRNA(Sec) (R08218, EC 6.1.1.11). Catalysed by seryl-tRNA synthetase: DC008_17200.

Other genes on the map:
  DC008_12975: tRNA-Cys [K14222]
  DC008_12330: tRNA-His [K14226]
  DC008_20465: tRNA-Tyr [K14236]
